Tricarboxylic acid cycle in Clostridium uliginosum

Class: Carbohydrate metabolism. Proteins placed by automatic annotation (unreviewed entries).

Other members. Genes: SAMN05421842_10757 (A0A1I1L3E7)
